Organism: Neisseria zalophi. Proteins placed by automatic annotation (unreviewed entries).

Sub-pathway: pyridoxine 5'-phosphate from D-erythrose 4-phosphate
Step 3 of 5: phosphoserine transaminase (EC 2.6.1.52). Genes: serC (D0T92_04470, A0A5J6PYR5)
  4-(phosphooxy)-L-threonine + 2-oxoglutarate = (R)-3-hydroxy-2-oxo-4-phosphooxybutanoate + L-glutamate [RHEA:16573]
  O-phospho-L-serine + 2-oxoglutarate = 3-phosphooxypyruvate + L-glutamate [RHEA:14329]
Step 4 of 5: 4-hydroxythreonine-4-phosphate dehydrogenase (EC 1.1.1.262). Genes: pdxA (D0T92_02045, A0A5J6PRU1)
  4-(phosphooxy)-L-threonine + NAD(+) = 3-amino-2-oxopropyl phosphate + CO2 + NADH [RHEA:32275]
Step 5 of 5: pyridoxine 5'-phosphate synthase (EC 2.6.99.2). Genes: pdxJ (D0T92_08725, A0A5J6PZI8)
  3-amino-2-oxopropyl phosphate + 1-deoxy-D-xylulose 5-phosphate = pyridoxine 5'-phosphate + phosphate + 2 H2O + H(+) [RHEA:15265]

Pathway: pyridoxine 5'-phosphate biosynthesis (cofactor biosynthesis) in Neisseria zalophi.
